Organism: Acinetobacter apis. Proteins placed by automatic annotation (unreviewed entries).

Member: dTDP-4-dehydrorhamnose 3,5-epimerase (EC 5.1.3.13). Genes: SAMN05444584_1928 (A0A217EHG2)
  dTDP-4-dehydro-6-deoxy-alpha-D-glucose = dTDP-4-dehydro-beta-L-rhamnose [RHEA:16969]
Member: dTDP-4-dehydrorhamnose reductase (EC 1.1.1.133). Genes: SAMN05444584_1926 (A0A217EHV9)
  dTDP-beta-L-rhamnose + NADP(+) = dTDP-4-dehydro-beta-L-rhamnose + NADPH + H(+) [RHEA:21796]

Pathway: dTDP-L-rhamnose biosynthesis (carbohydrate biosynthesis) in Acinetobacter apis.
